D-myo-inositol (1,3,4)-trisphosphate biosynthesis

Organism: Zea mays CML277
Source: MaizeGDB_E2P2_CML277 E2P2 pathway table (computationally predicted pathway/genome database)

Identifier: PWY-6364
Pathway class: Cyclitol Biosynthesis
Linked pathways: D-myo-inositol (1,4,5)-trisphosphate -> D-myo-inositol (1,4,5)-trisphosphate biosynthesis
Evidence in the reference record: computational

Summary (from the reference record of this pathway):
D-myo-inositol (1,4,5)-trisphosphate is a secondary messenger molecule used in signal transduction and lipid signaling in eukaryotic cells. It mediates the biological response of a large number of hormones and neurotransmitters in target cells by regulating calcium release from intracellular stores. D-myo-inositol (1,4,5)-trisphosphate is synthesized by hydrolysis of phosphatidylinositol 4,5-bisphosphate (PIP2), a phospholipid that is located in the plasma membrane, by the action of phospholipase C, as described in D-myo-inositol (1,4,5)-trisphosphate biosynthesis. Once formed, the levels of D-myo-inositol (1,4,5)-trisphosphate are tightly regulated by two mechanisms. In the first mechanism the compound is dephosphorylated to D-myo-inositol (1,4)-bisphosphate [PMID 6285891, 6095097], initiating a pathway that recycles the inositol moiety to the plasma membrane as posphatidylinositols (see D-myo-inositol (1,4,5)-trisphosphate degradation). In the second mechanism, which is described here, D-myo-inositol (1,4,5)-trisphosphate is phosphorylated by inositol 1,4,5-trisphosphate 3-kinase to D-myo-inositol (1,3,4,5)-tetrakisphosphate. This compound has been suggested to have roles in controlling calcium homeostasis, transferring calcium between intracellular stores, and/or regulating calcium entry across the plasma membrane [PMID 1659392]. It may also play a role in regulating cross-talk between the calcium and other signaling pathways. A D-myo-inositol (1,3,4,5)-tetrakisphosphate-binding protein has been identified that can stimulate the GTPase activity of the ras and rap small GTP binding proteins [PMID 7637787, 9038348]. In fungi and in plants D-myo-inositol (1,3,4,5)-tetrakisphosphate is phosphorylated further to D-myo-inositol 1,3,4,5,6-pentakisphosphate and eventually 1D-myo-inositol 1,2,3,4,5,6-hexakisphosphate [PMID 2550825, 2548474], as described in 1D-myo-inositol hexakisphosphate biosynthesis I (from Ins(1,4,5)P3). However, in mammals D-myo-inositol (1,3,4,5)-tetrakisphosphate is cleaved to D-myo-inositol (1,3,4)-trisphosphate [PMID 3010126], and synthesis of 1D-myo-inositol 1,2,3,4,5,6-hexakisphosphate proceeds from there, as described in 1D-myo-inositol hexakisphosphate biosynthesis II (mammalian). D-myo-inositol (1,3,4)-trisphosphate also acts as a link between the degree and duration of receptor-dependent phospholipase C activation (expressed as levels of D-myo-inositol (1,4,5)-trisphosphate and thus D-myo-inositol (1,3,4)-trisphosphate) and the generation of other second messenger compounds such as D-myo-inositol (1,4,5,6)-tetrakisphosphate and D-myo-inositol (3,4,5,6)-tetrakisphosphate (see D-myo-inositol (1,4,5,6)-tetrakisphosphate biosynthesis and D-myo-inositol (3,4,5,6)-tetrakisphosphate biosynthesis).

Reactions in order:
1. D-myo-inositol (1,4,5)-trisphosphate + ATP => H+ + D-myo-inositol (1,3,4,5)-tetrakisphosphate + ADP (EC 2.7.1.127; 2.7.1.127-RXN)
   no enzyme is linked to this step in the database
   follows step 2
2. D-myo-inositol (1,3,4,5)-tetrakisphosphate + H2O => D-myo-inositol (1,4,5)-trisphosphate + phosphate (EC 3.1.3.62; 3.1.3.62-RXN)
   enzyme: multiple inositol-polyphosphate phosphatase, encoded by Zm00024ab063130
3. D-myo-inositol (1,3,4,5)-tetrakisphosphate + H2O => D-myo-inositol (1,3,4)-trisphosphate + phosphate (EC 3.1.3.56; RXN-8730)
   enzyme: inositol-polyphosphate 5-phosphatase, encoded by Zm00024ab103850, Zm00024ab177740, Zm00024ab266470, Zm00024ab299470, Zm00024ab313180, Zm00024ab324190
   follows step 1

Genes (7): Zm00024ab063130, Zm00024ab103850, Zm00024ab177740, Zm00024ab266470, Zm00024ab299470, Zm00024ab313180, Zm00024ab324190
